Organism: Xenopus tropicalis

Ligands in cell-cell communication lists:
robo1: listed by ConnectomeDB2025; inferred from the human pair; PMID 12504588
[this receptor]: listed by ConnectomeDB2025; inferred from the human pair; PMID 12504588
slit1: listed by ConnectomeDB2025; inferred from the human pair; PMID 30547091
slit2: listed by ConnectomeDB2025; inferred from the human pair; PMID 29317497
slit3: listed by ConnectomeDB2025; inferred from the human pair; PMID 29504949

Receptor: robo2